L-tyrosine biosynthesis in Thermoactinomyces daqus

Class: Amino-acid biosynthesis. Proteins placed by automatic annotation (unreviewed entries).

Sub-pathway: (4-hydroxyphenyl)pyruvate from prephenate (NAD(+) route)
Step 1 of 1: prephenate dehydrogenase (EC 1.3.1.12). Genes: H1164_09580 (A0A7W2AID7)
  prephenate + NAD(+) = 3-(4-hydroxyphenyl)pyruvate + CO2 + NADH [RHEA:13869]
